Exchange and demand reactions in Geodermatophilus amargosae DSM 46136
Subsystem of EMBL GEMs Geodermatophilus amargosae DSM 46136, a genome-scale metabolic model of Geodermatophilus amargosae DSM 46136. It holds 148 reactions.

Boundary reactions, extracellular space, both ways: D-Glucose; H2O; H+; 2-Phosphoglycolate; L-Leucine; 3 Hydroxyphenylacetic acid; 4-Hydroxybenzaldehyde; L-Alanine; Chloride; Dextrin; L-Arabinose; L Arabinitol; 4-Aminobutanoate; Acetaldehyde; N-Acetyl-D-glucosamine; Choline; Phosphate; Acetyl-cystine-bimane; Adenosine; Inosine; Ammonium; Acetamide; 2-Oxoglutarate; L-Malate; D-Alanyl-D-alanine; D-Alanine; L-Glutamine; L-Threonine; L-Arginine; AMP; Cys-Gly; Maltose; N-Acetyl-D-glucosamine(anhydrous)N-Acetylmuramic acid; D Arabinose; Fe3+; L-Lysine; Ornithine; Potassium; L-Proline; Cellobiose; Methanol; Alpha Methyl D glucoside; Beta Methylglucoside; Bimane; Benzyl alcohol; Benzoate; Calcium; Cellulose (n=6 repeating units); Citrate; Magnesium; Mn2+; Co2+; Zinc; Succinate; Formate; CMP; CO2; L-Carnitine; Cytosine; Crotonobetaine; Cu2+; O2; L-Glutamate; Deoxyadenosine; DAMP; Decanoate (n-C10:0); DCMP; Deoxycytidine; 2-Dehydro-3-deoxy-D-gluconate; DGMP; Deoxyguanosine; Dihydroxyacetone; D-Lactate; DTMP; Octadecanoate (n-C18:0); Ethanolamine; Fe2+; Enterochelin; Folate; D-Fructose; Fumarate; Sn-Glycero-3-phosphoethanolamine; D-Galactose; Beta D-Galactose; D-Galactarate; D-Gluconate; D Gluconate; Beta-1,3/1,4-glucan (Barley, n=6, Glc beta1->3,4 Glc); Beta-1,3/1,4-glucan (Barley, n=4, Glc beta1->3,4 Glc); D-Glyceraldehyde; Glycine betaine; Glycerol; GMP; Guanosine; Guanine; Hydrogen sulfide; Protoheme; Hexanesulfonate; 4-Hydroxyphenylacetate; Hypoxanthine; Taurine; L-Isoleucine; IMP; Myo-Inositol; Lactose; L-Cysteate; Laminaribiose; Maltoheptaose; Melibiose; Molybdate; Undecaprenyl-diphospho-N-acetylmuramoyl-(N-acetylglucosamine)-L-ala-D-glu-meso-2,6-diaminopimeloyl-D-ala-D-ala; Methanesulfonate; Nitrite; UMP; Nitrate; Nitric oxide; Uridine; Undecaprenyl diphosphate galactose-rhamnose-mannose-abequose-acetyl; Octanoate (n-C8:0); Phenylacetic acid; (R)-Pantothenate; L-Prolinylglycine; Putrescine; Pyridoxine; Spermidine; Urea; D-Ribose; L-Rhamnose; Salmochelin-S4; D-Sorbitol; Shikimate; Sucrose; Thiamin; Trimethylamine; Trimethylamine N-oxide; Trehalose; Tetradecenoate (n-C14:1); Uracil; Xanthine; Xanthosine 5'-phosphate; Xanthosine; Xylotriose; D-Xylose; Xylobiose.
Boundary reactions, cytosol, leaves the system: 4-Hydroxy-benzyl alcohol; Aminoacetaldehyde; Bis-molybdopterin guanine dinucleotide; Siroheme.